Paraburkholderia_fungorum_MAG_05__testmultiplegenomes_RAST_fbamodel_SEED_model (TheMEMOLab/SalmonMicrobialGenomeAtlas_SMGA): Ascorbate and aldarate metabolism
Organism: Paraburkholderia fungorum
9 reactions and 10 genes.
The model file names no subsystems; reactions are grouped by the subsystem or pathway that their identifiers have in BiGG, VMH, KEGG or MetaCyc, so a group may be only a fragment of its pathway.

1. L-Arabinono-1,4-lactone lactonohydrolase, EC 3.1.1.15
   H2O + L-Arabinono-1,4-lactone => H+ + L-Arabinonate  (cytosol_0)
   Genes: Paraburkholderia_fungorum_MAG_05__testmultiplegenomes.RAST.CDS.3125

2. L-Arabinonate hydro-lyase, EC 4.2.1.25
   L-Arabinonate => H2O + 2-Dehydro-3-deoxy-L-pentonate  (cytosol_0)
   Genes: Paraburkholderia_fungorum_MAG_05__testmultiplegenomes.RAST.CDS.4787 or Paraburkholderia_fungorum_MAG_05__testmultiplegenomes.RAST.CDS.7289

3. 2-Dehydro-3-deoxy-L-arabinonate hydro-lyase, EC 4.2.1.141, 4.2.1.43
   2-Dehydro-3-deoxy-L-pentonate => H2O + 2,5-Dioxopentanoate  (cytosol_0)
   Genes: Paraburkholderia_fungorum_MAG_05__testmultiplegenomes.RAST.CDS.4302

4. galactarate hydro lyase 5 dehydro 4 deoxy D glucarate forming, EC 4.2.1.42
   D-Mucic acid => H2O + 5-Dehydro-4-deoxy-D-glucarate  (cytosol_0)
   Genes: Paraburkholderia_fungorum_MAG_05__testmultiplegenomes.RAST.CDS.6033

5. 5-Dehydro-4-deoxy-D-glucarate hydro-lyase (decarboxylating), EC 4.2.1.41
   H+ + 5-Dehydro-4-deoxy-D-glucarate => H2O + CO2 + 2,5-Dioxopentanoate  (cytosol_0)
   Genes: Paraburkholderia_fungorum_MAG_05__testmultiplegenomes.RAST.CDS.1160 or Paraburkholderia_fungorum_MAG_05__testmultiplegenomes.RAST.CDS.6031

6. 5-Dehydro-4-deoxy-D-glucarate tartronate-semialdehyde-lyase, EC 4.1.2.20
   5-Dehydro-4-deoxy-D-glucarate <=> Pyruvate + Tartronate semialdehyde  (cytosol_0)
   Genes: Paraburkholderia_fungorum_MAG_05__testmultiplegenomes.RAST.CDS.9195 or Paraburkholderia_fungorum_MAG_05__testmultiplegenomes.RAST.CDS.6027

7. rxn02346, EC 4.1.2.20
   Pyruvate + Tartronate semialdehyde <=> 2-Dehydro-3-deoxy-D-glucarate  (cytosol_0)
   Genes: Paraburkholderia_fungorum_MAG_05__testmultiplegenomes.RAST.CDS.6027 or Paraburkholderia_fungorum_MAG_05__testmultiplegenomes.RAST.CDS.9195

8. D-glucarate hydro-lyase, EC 4.2.1.40
   D-Glucarate => H2O + 2-Dehydro-3-deoxy-D-glucarate  (cytosol_0)
   Genes: Paraburkholderia_fungorum_MAG_05__testmultiplegenomes.RAST.CDS.1159

9. D-Glucarate hydro-lyase, EC 4.2.1.40
   D-Glucarate => H2O + 5-Dehydro-4-deoxy-D-glucarate  (cytosol_0)
   Genes: Paraburkholderia_fungorum_MAG_05__testmultiplegenomes.RAST.CDS.1159

Genes: Paraburkholderia_fungorum_MAG_05__testmultiplegenomes.RAST.CDS.3125, Paraburkholderia_fungorum_MAG_05__testmultiplegenomes.RAST.CDS.6033, Paraburkholderia_fungorum_MAG_05__testmultiplegenomes.RAST.CDS.1160, Paraburkholderia_fungorum_MAG_05__testmultiplegenomes.RAST.CDS.6031, Paraburkholderia_fungorum_MAG_05__testmultiplegenomes.RAST.CDS.4787, Paraburkholderia_fungorum_MAG_05__testmultiplegenomes.RAST.CDS.7289, Paraburkholderia_fungorum_MAG_05__testmultiplegenomes.RAST.CDS.1159, Paraburkholderia_fungorum_MAG_05__testmultiplegenomes.RAST.CDS.6027, Paraburkholderia_fungorum_MAG_05__testmultiplegenomes.RAST.CDS.9195, Paraburkholderia_fungorum_MAG_05__testmultiplegenomes.RAST.CDS.4302